Photosynthesis > photophosphorylation > photosystem II > photosynthetic acclimation > regulatory phosphorylation > phosphatase (PPH1/TAP38)
Arabidopsis thaliana, MapMan bin assignment (PLAZA 5.0)

Identifier: 1.1.1.5.1.3
Parent bin: Photosynthesis > photophosphorylation > photosystem II > photosynthetic acclimation > regulatory phosphorylation

Genes assigned to this bin (1):
- TAP38 (thylakoid-associated phosphatase 38)
